Organism: Mus musculus (translated from human by orthology)

Regulation collected from pathway and interaction resources:
- Myc (Myc proto-oncogene protein) activates [this gene product] [SPIKE; PMID 17093053]
- Foxp3 (Forkhead box protein P3) regulates transcription of [this gene product] [HTRIdb; PMID 20554955]
- Hif1a (Hypoxia-inducible factor 1-alpha) regulates transcription of [this gene product] [HTRIdb; PMID 19828020]

Target: Dcaf13
Identifier: Q6PAC3
Protein name: DDB1- and CUL4-associated factor 13